Sphingolipid metabolism - Cronobacter sakazakii ES15
KEGG pathway csk00600
Organism: Cronobacter sakazakii ES15 (Prokaryotes > Bacteria > Enterobacteria > Cronobacter)
The steps and any description are KEGG's general ones. This genome's genes are matched to them by orthology.
Class: Metabolism > Lipid metabolism

[Reactions]
- Digalactosylceramide => Galactosylceramide. Digalactosylceramide + H2O <=> Galactosylceramide + D-Galactose (R04019, EC 3.2.1.22). Catalysed by alpha-galactosidase: rafA (ES15_3767).
- Lactosylceramide => Glucosylceramide. Lactosylceramide + H2O <=> Glucosylceramide + D-Galactose (R03355, EC 3.2.1.23). Catalysed by beta-galactosidase: lacZ (ES15_3067).
- Gangliotriaosylceramide-II3 sulfate => Lactosylceramide sulfate. Gangliotriaosylceramide-II3 sulfate + H2O <=> Lactosylceramide sulfate + N-Acetyl-D-galactosamine (R12963, EC 3.2.1.52). Catalysed by hexosaminidase: ES15_2737.
- Globoside => alpha-D-Galactosyl-(1->4)-beta-D-galactosyl-(1->4)-beta-D-glucosyl-(1<->1)-ceramide. alpha-D-Galactosyl-(1->4)-beta-D-galactosyl-(1->4)-beta-D-glucosyl-(1<->1)-ceramide + N-Acetyl-D-galactosamine <=> Globoside + H2O (R04184, EC 3.2.1.52). Catalysed by hexosaminidase: ES15_2737.
- alpha-D-Galactosyl-(1->4)-beta-D-galactosyl-(1->4)-beta-D-glucosyl-(1<->1)-ceramide => Lactosylceramide. alpha-D-Galactosyl-(1->4)-beta-D-galactosyl-(1->4)-beta-D-glucosyl-(1<->1)-ceramide + H2O <=> D-Galactose + Lactosylceramide (R03618, EC 3.2.1.22). Catalysed by alpha-galactosidase: rafA.
- N-Acetyl-D-galactosaminyl-(N-acetylneuraminyl)-D-galactosyl-D-glucosylceramide => GM3. N-Acetyl-D-galactosaminyl-(N-acetylneuraminyl)-D-galactosyl-D-glucosylceramide + H2O <=> GM3 + N-Acetyl-D-galactosamine (R04586, EC 3.2.1.52). Catalysed by hexosaminidase: ES15_2737.
- GA2 => Lactosylceramide. GA2 + H2O <=> Lactosylceramide + N-Acetyl-D-galactosamine (R03492, EC 3.2.1.52). Catalysed by hexosaminidase: ES15_2737.
